A KEGG organism pathway
Organism: Trabulsiella odontotermitis (Prokaryotes > Bacteria > Enterobacteria > Trabulsiella)
Projected from a reference pathway through KEGG orthologs, so not all of it need apply to this organism.

Reactions:
3-Hydroxyanthranilate => Cinnavalininate. 2 3-Hydroxyanthranilate + 4 Oxygen <=> Cinnavalininate + 2 Superoxide + 2 Hydrogen peroxide + 2 H+ (R02670, EC 1.11.1.21, 1.11.1.6). Catalysed by catalase: katE (QMG90_10285), QMG90_15640; catalase-peroxidase: katG (QMG90_13460).
Indolepyruvate => Indole-3-acetaldehyde. Indolepyruvate <=> Indole-3-acetaldehyde + CO2 (R01974, EC 4.1.1.74). Catalysed by indolepyruvate decarboxylase: QMG90_07075.
Indole-3-acetaldehyde => Indole-3-acetate. Indole-3-acetaldehyde + NAD+ + H2O <=> Indole-3-acetate + NADH + H+ (R02678, EC 1.2.1.3). Catalysed by aldehyde dehydrogenase (NAD+): QMG90_02975.
(Indol-3-yl)acetamide => Indole-3-acetate. (Indol-3-yl)acetamide + H2O <=> Indole-3-acetate + Ammonia (R03096, EC 3.5.1.4). Catalysed by amidase: QMG90_09040.
2-Oxoadipate => Glutaryl-CoA. 2-Oxoadipate + CoA + NAD+ <=> Glutaryl-CoA + CO2 + NADH + H+ (R01933, EC 1.2.1.-). Catalysed by dihydrolipoyl dehydrogenase: lpdA (QMG90_17625); 2-oxoglutarate dehydrogenase E2 component (dihydrolipoamide succinyltransferase): odhB (QMG90_14785).
Crotonoyl-CoA => (S)-3-Hydroxybutanoyl-CoA. (S)-3-Hydroxybutanoyl-CoA <=> Crotonoyl-CoA + H2O (R03026, EC 4.2.1.17). Catalysed by enoyl-CoA hydratase: QMG90_10750; 3-hydroxyacyl-CoA dehydrogenase / enoyl-CoA hydratase / 3-hydroxybutyryl-CoA epimerase: fadJ (QMG90_07285); 3-hydroxyacyl-CoA dehydrogenase / enoyl-CoA hydratase / 3-hydroxybutyryl-CoA epimerase / enoyl-CoA isomerase: fadB (QMG90_20890).
(S)-3-Hydroxybutanoyl-CoA => Acetoacetyl-CoA. (S)-3-Hydroxybutanoyl-CoA + NAD+ <=> Acetoacetyl-CoA + NADH + H+ (R01975, EC 1.1.1.35). Catalysed by 3-hydroxyacyl-CoA dehydrogenase / enoyl-CoA hydratase / 3-hydroxybutyryl-CoA epimerase: fadJ; 3-hydroxyacyl-CoA dehydrogenase / enoyl-CoA hydratase / 3-hydroxybutyryl-CoA epimerase / enoyl-CoA isomerase: fadB.
Acetoacetyl-CoA => Acetyl-CoA. 2 Acetyl-CoA <=> CoA + Acetoacetyl-CoA (R00238, EC 2.3.1.9). Catalysed by acetyl-CoA C-acetyltransferase: QMG90_05165.
5-Hydroxyindoleacetaldehyde => 5-Hydroxyindoleacetate. 5-Hydroxyindoleacetaldehyde + NAD+ + H2O <=> 5-Hydroxyindoleacetate + H+ + NADH (R04903, EC 1.2.1.3). Catalysed by aldehyde dehydrogenase (NAD+): QMG90_02975.

The pathway described above: Tryptophan metabolism - Trabulsiella odontotermitis
KEGG pathway toe00380
Class: Metabolism > Amino acid metabolism
